EMBL GEMs Brevibacillus panacihumi W25: Fructose and mannose metabolism
Organism: Brevibacillus panacihumi W25
3 reactions and 2 genes.
The model file names no subsystems; reactions are grouped by the subsystem or pathway that their identifiers have in BiGG, VMH, KEGG or MetaCyc, so a group may be only a fragment of its pathway.

1. D Fructose 1 phosphate D glyceraldehyde 3 phosphate lyase, EC 4.1.2.13
   D-Fructose 1-phosphate <-> Dihydroxyacetone phosphate + D-Glyceraldehyde  (cytosol)
   Genes: WP_023555167.1

2. L-rhamnose transport via proton symport
   H+ [extracellular space] + L-Rhamnose [extracellular space] -> H+ [cytosol] + L-Rhamnose [cytosol]

3. D sorbitol dehydrogenase  D fructose producing, EC 1.1.1.15
   Nicotinamide adenine dinucleotide + D-Sorbitol -> D-Fructose + H+ + Nicotinamide adenine dinucleotide - reduced  (cytosol)
   Genes: WP_023557565.1